# HL.SW.v1.0.G042755 targets (part 1 of 3)

Organism: Humulus lupulus
Source: PlantRegMap
Method: promoter scan with the factor's binding motif, no further support

Genes with the motif in their promoter (4523):
HL.SW.v1.0.G040817, HL.SW.v1.0.G026580, HL.SW.v1.0.G016958, HL.SW.v1.0.G018985, HL.SW.v1.0.G008178, HL.SW.v1.0.G046247, HL.SW.v1.0.G002007, HL.SW.v1.0.G019964, HL.SW.v1.0.G031036, HL.SW.v1.0.G003893, HL.SW.v1.0.G032264, HL.SW.v1.0.G008458, HL.SW.v1.0.G034700, HL.SW.v1.0.G042301, HL.SW.v1.0.G041896, HL.SW.v1.0.G037797, HL.SW.v1.0.G014474, HL.SW.v1.0.G025009, HL.SW.v1.0.G008445, HL.SW.v1.0.G029442, HL.SW.v1.0.G008385, HL.SW.v1.0.G017868, HL.SW.v1.0.G001970, HL.SW.v1.0.G030764, HL.SW.v1.0.G006383,
HL.SW.v1.0.G015785, HL.SW.v1.0.G029530, HL.SW.v1.0.G000359, HL.SW.v1.0.G002949, HL.SW.v1.0.G000679, HL.SW.v1.0.G044223, HL.SW.v1.0.G029926, HL.SW.v1.0.G040994, HL.SW.v1.0.G028343, HL.SW.v1.0.G043096, HL.SW.v1.0.G007556, HL.SW.v1.0.G024280, HL.SW.v1.0.G005982, HL.SW.v1.0.G045943, HL.SW.v1.0.G010709, HL.SW.v1.0.G008358, HL.SW.v1.0.G045634, HL.SW.v1.0.G019388, HL.SW.v1.0.G019551, HL.SW.v1.0.G003714, HL.SW.v1.0.G041085, HL.SW.v1.0.G045041, HL.SW.v1.0.G007451, HL.SW.v1.0.G041170, HL.SW.v1.0.G007109,
HL.SW.v1.0.G043013, HL.SW.v1.0.G029514, HL.SW.v1.0.G001624, HL.SW.v1.0.G042259, HL.SW.v1.0.G011970, HL.SW.v1.0.G037603, HL.SW.v1.0.G033591, HL.SW.v1.0.G020312, HL.SW.v1.0.G026863, HL.SW.v1.0.G037811, HL.SW.v1.0.G008079, HL.SW.v1.0.G005820, HL.SW.v1.0.G017224, HL.SW.v1.0.G042194, HL.SW.v1.0.G018822, HL.SW.v1.0.G024681, HL.SW.v1.0.G013054, HL.SW.v1.0.G038324, HL.SW.v1.0.G005052, HL.SW.v1.0.G020657, HL.SW.v1.0.G004974, HL.SW.v1.0.G023884, HL.SW.v1.0.G029513, HL.SW.v1.0.G019190, HL.SW.v1.0.G002200,
HL.SW.v1.0.G011225, HL.SW.v1.0.G009979, HL.SW.v1.0.G007990, HL.SW.v1.0.G033496, HL.SW.v1.0.G033345, HL.SW.v1.0.G000133, HL.SW.v1.0.G017426, HL.SW.v1.0.G000237, HL.SW.v1.0.G007537, HL.SW.v1.0.G036262, HL.SW.v1.0.G040672, HL.SW.v1.0.G026622, HL.SW.v1.0.G000670, HL.SW.v1.0.G024316, HL.SW.v1.0.G027168, HL.SW.v1.0.G030725, HL.SW.v1.0.G006714, HL.SW.v1.0.G034970, HL.SW.v1.0.G021364, HL.SW.v1.0.G041999, HL.SW.v1.0.G033943, HL.SW.v1.0.G018561, HL.SW.v1.0.G015914, HL.SW.v1.0.G007113, HL.SW.v1.0.G013458,
HL.SW.v1.0.G024816, HL.SW.v1.0.G043492, HL.SW.v1.0.G045305, HL.SW.v1.0.G026340, HL.SW.v1.0.G035697, HL.SW.v1.0.G021365, HL.SW.v1.0.G034220, HL.SW.v1.0.G002089, HL.SW.v1.0.G040423, HL.SW.v1.0.G031588, HL.SW.v1.0.G036689, HL.SW.v1.0.G021419, HL.SW.v1.0.G043561, HL.SW.v1.0.G013987, HL.SW.v1.0.G026065, HL.SW.v1.0.G041558, HL.SW.v1.0.G005585, HL.SW.v1.0.G000305, HL.SW.v1.0.G033365, HL.SW.v1.0.G042205, HL.SW.v1.0.G007103, HL.SW.v1.0.G025784, HL.SW.v1.0.G024102, HL.SW.v1.0.G022566, HL.SW.v1.0.G020653,
HL.SW.v1.0.G039788, HL.SW.v1.0.G007945, HL.SW.v1.0.G021152, HL.SW.v1.0.G016424, HL.SW.v1.0.G001419, HL.SW.v1.0.G022494, HL.SW.v1.0.G013932, HL.SW.v1.0.G001231, HL.SW.v1.0.G014046, HL.SW.v1.0.G038686, HL.SW.v1.0.G031525, HL.SW.v1.0.G029405, HL.SW.v1.0.G012847, HL.SW.v1.0.G014135, HL.SW.v1.0.G003680, HL.SW.v1.0.G031377, HL.SW.v1.0.G037943, HL.SW.v1.0.G020376, HL.SW.v1.0.G035997, HL.SW.v1.0.G020728, HL.SW.v1.0.G013384, HL.SW.v1.0.G007459, HL.SW.v1.0.G010948, HL.SW.v1.0.G021192, HL.SW.v1.0.G027580,
HL.SW.v1.0.G033526, HL.SW.v1.0.G041088, HL.SW.v1.0.G039827, HL.SW.v1.0.G036591, HL.SW.v1.0.G026054, HL.SW.v1.0.G021898, HL.SW.v1.0.G037224, HL.SW.v1.0.G020974, HL.SW.v1.0.G030538, HL.SW.v1.0.G030393, HL.SW.v1.0.G046114, HL.SW.v1.0.G035148, HL.SW.v1.0.G024756, HL.SW.v1.0.G027371, HL.SW.v1.0.G024065, HL.SW.v1.0.G017153, HL.SW.v1.0.G028032, HL.SW.v1.0.G040921, HL.SW.v1.0.G034107, HL.SW.v1.0.G033686, HL.SW.v1.0.G007980, HL.SW.v1.0.G033277, HL.SW.v1.0.G030534, HL.SW.v1.0.G034350, HL.SW.v1.0.G034892,
HL.SW.v1.0.G029777, HL.SW.v1.0.G023547, HL.SW.v1.0.G020258, HL.SW.v1.0.G035326, HL.SW.v1.0.G002289, HL.SW.v1.0.G011895, HL.SW.v1.0.G000460, HL.SW.v1.0.G024849, HL.SW.v1.0.G019713, HL.SW.v1.0.G007058, HL.SW.v1.0.G038997, HL.SW.v1.0.G017151, HL.SW.v1.0.G006861, HL.SW.v1.0.G045206, HL.SW.v1.0.G024668, HL.SW.v1.0.G005008, HL.SW.v1.0.G027036, HL.SW.v1.0.G028361, HL.SW.v1.0.G041627, HL.SW.v1.0.G023595, HL.SW.v1.0.G017450, HL.SW.v1.0.G043921, HL.SW.v1.0.G024817, HL.SW.v1.0.G028373, HL.SW.v1.0.G020452,
HL.SW.v1.0.G024442, HL.SW.v1.0.G046497, HL.SW.v1.0.G000266, HL.SW.v1.0.G003817, HL.SW.v1.0.G019989, HL.SW.v1.0.G000463, HL.SW.v1.0.G029907, HL.SW.v1.0.G024783, HL.SW.v1.0.G028671, HL.SW.v1.0.G034818, HL.SW.v1.0.G017203, HL.SW.v1.0.G005590, HL.SW.v1.0.G018082, HL.SW.v1.0.G028765, HL.SW.v1.0.G039425, HL.SW.v1.0.G000714, HL.SW.v1.0.G014353, HL.SW.v1.0.G027467, HL.SW.v1.0.G017006, HL.SW.v1.0.G004360, HL.SW.v1.0.G024267, HL.SW.v1.0.G004156, HL.SW.v1.0.G041237, HL.SW.v1.0.G036221, HL.SW.v1.0.G012096,
HL.SW.v1.0.G044898, HL.SW.v1.0.G008460, HL.SW.v1.0.G006555, HL.SW.v1.0.G035548, HL.SW.v1.0.G000914, HL.SW.v1.0.G033647, HL.SW.v1.0.G040549, HL.SW.v1.0.G027762, HL.SW.v1.0.G010777, HL.SW.v1.0.G001309, HL.SW.v1.0.G029209, HL.SW.v1.0.G037332, HL.SW.v1.0.G000259, HL.SW.v1.0.G010543, HL.SW.v1.0.G022061, HL.SW.v1.0.G032245, HL.SW.v1.0.G036259, HL.SW.v1.0.G022063, HL.SW.v1.0.G002242, HL.SW.v1.0.G036850, HL.SW.v1.0.G015821, HL.SW.v1.0.G019634, HL.SW.v1.0.G045892, HL.SW.v1.0.G043334, HL.SW.v1.0.G006016,
HL.SW.v1.0.G004185, HL.SW.v1.0.G021007, HL.SW.v1.0.G007667, HL.SW.v1.0.G032858, HL.SW.v1.0.G020982, HL.SW.v1.0.G025727, HL.SW.v1.0.G008877, HL.SW.v1.0.G026178, HL.SW.v1.0.G009810, HL.SW.v1.0.G007929, HL.SW.v1.0.G008755, HL.SW.v1.0.G023213, HL.SW.v1.0.G001070, HL.SW.v1.0.G002952, HL.SW.v1.0.G003992, HL.SW.v1.0.G012739, HL.SW.v1.0.G010674, HL.SW.v1.0.G021409, HL.SW.v1.0.G024076, HL.SW.v1.0.G027377, HL.SW.v1.0.G042548, HL.SW.v1.0.G013634, HL.SW.v1.0.G006556, HL.SW.v1.0.G015901, HL.SW.v1.0.G020105,
HL.SW.v1.0.G010304, HL.SW.v1.0.G027007, HL.SW.v1.0.G025958, HL.SW.v1.0.G026411, HL.SW.v1.0.G044734, HL.SW.v1.0.G003272, HL.SW.v1.0.G010894, HL.SW.v1.0.G016333, HL.SW.v1.0.G029890, HL.SW.v1.0.G014821, HL.SW.v1.0.G042342, HL.SW.v1.0.G011290, HL.SW.v1.0.G023887, HL.SW.v1.0.G025944, HL.SW.v1.0.G015142, HL.SW.v1.0.G033351, HL.SW.v1.0.G014232, HL.SW.v1.0.G030655, HL.SW.v1.0.G041781, HL.SW.v1.0.G005273, HL.SW.v1.0.G017640, HL.SW.v1.0.G007181, HL.SW.v1.0.G021768, HL.SW.v1.0.G015683, HL.SW.v1.0.G017832,
HL.SW.v1.0.G018613, HL.SW.v1.0.G014432, HL.SW.v1.0.G021671, HL.SW.v1.0.G046254, HL.SW.v1.0.G005136, HL.SW.v1.0.G042905, HL.SW.v1.0.G032478, HL.SW.v1.0.G022753, HL.SW.v1.0.G041149, HL.SW.v1.0.G010179, HL.SW.v1.0.G027595, HL.SW.v1.0.G043818, HL.SW.v1.0.G027729, HL.SW.v1.0.G045789, HL.SW.v1.0.G007789, HL.SW.v1.0.G038357, HL.SW.v1.0.G028007, HL.SW.v1.0.G034466, HL.SW.v1.0.G018080, HL.SW.v1.0.G000758, HL.SW.v1.0.G034357, HL.SW.v1.0.G010111, HL.SW.v1.0.G002082, HL.SW.v1.0.G042999, HL.SW.v1.0.G042318,
HL.SW.v1.0.G042737, HL.SW.v1.0.G015234, HL.SW.v1.0.G006029, HL.SW.v1.0.G026995, HL.SW.v1.0.G006587, HL.SW.v1.0.G041184, HL.SW.v1.0.G037942, HL.SW.v1.0.G012676, HL.SW.v1.0.G002766, HL.SW.v1.0.G026363, HL.SW.v1.0.G015332, HL.SW.v1.0.G005183, HL.SW.v1.0.G016331, HL.SW.v1.0.G003332, HL.SW.v1.0.G014000, HL.SW.v1.0.G003743, HL.SW.v1.0.G010178, HL.SW.v1.0.G010284, HL.SW.v1.0.G034481, HL.SW.v1.0.G042790, HL.SW.v1.0.G031247, HL.SW.v1.0.G008261, HL.SW.v1.0.G025120, HL.SW.v1.0.G019183, HL.SW.v1.0.G011034,
HL.SW.v1.0.G007449, HL.SW.v1.0.G035389, HL.SW.v1.0.G011519, HL.SW.v1.0.G014408, HL.SW.v1.0.G001301, HL.SW.v1.0.G007213, HL.SW.v1.0.G013161, HL.SW.v1.0.G037287, HL.SW.v1.0.G024760, HL.SW.v1.0.G028379, HL.SW.v1.0.G025961, HL.SW.v1.0.G005789, HL.SW.v1.0.G019263, HL.SW.v1.0.G032027, HL.SW.v1.0.G045270, HL.SW.v1.0.G025068, HL.SW.v1.0.G003688, HL.SW.v1.0.G034275, HL.SW.v1.0.G015834, HL.SW.v1.0.G020805, HL.SW.v1.0.G006890, HL.SW.v1.0.G006069, HL.SW.v1.0.G030235, HL.SW.v1.0.G010932, HL.SW.v1.0.G024254,
HL.SW.v1.0.G039777, HL.SW.v1.0.G033645, HL.SW.v1.0.G008238, HL.SW.v1.0.G033156, HL.SW.v1.0.G044209, HL.SW.v1.0.G024273, HL.SW.v1.0.G019379, HL.SW.v1.0.G029000, HL.SW.v1.0.G036731, HL.SW.v1.0.G027125, HL.SW.v1.0.G033824, HL.SW.v1.0.G046706, HL.SW.v1.0.G001308, HL.SW.v1.0.G008809, HL.SW.v1.0.G011035, HL.SW.v1.0.G012891, HL.SW.v1.0.G039235, HL.SW.v1.0.G027014, HL.SW.v1.0.G042516, HL.SW.v1.0.G015126, HL.SW.v1.0.G032270, HL.SW.v1.0.G016431, HL.SW.v1.0.G003386, HL.SW.v1.0.G001201, HL.SW.v1.0.G025583,
HL.SW.v1.0.G024548, HL.SW.v1.0.G028465, HL.SW.v1.0.G005761, HL.SW.v1.0.G019522, HL.SW.v1.0.G036641, HL.SW.v1.0.G024508, HL.SW.v1.0.G041695, HL.SW.v1.0.G039398, HL.SW.v1.0.G029669, HL.SW.v1.0.G015893, HL.SW.v1.0.G012581, HL.SW.v1.0.G018986, HL.SW.v1.0.G037729, HL.SW.v1.0.G000005, HL.SW.v1.0.G003768, HL.SW.v1.0.G003880, HL.SW.v1.0.G012656, HL.SW.v1.0.G025423, HL.SW.v1.0.G009415, HL.SW.v1.0.G011435, HL.SW.v1.0.G029775, HL.SW.v1.0.G044564, HL.SW.v1.0.G029509, HL.SW.v1.0.G010393, HL.SW.v1.0.G046222,
HL.SW.v1.0.G021969, HL.SW.v1.0.G042824, HL.SW.v1.0.G029409, HL.SW.v1.0.G004188, HL.SW.v1.0.G030633, HL.SW.v1.0.G008627, HL.SW.v1.0.G028559, HL.SW.v1.0.G030203, HL.SW.v1.0.G001910, HL.SW.v1.0.G014551, HL.SW.v1.0.G014065, HL.SW.v1.0.G028775, HL.SW.v1.0.G039584, HL.SW.v1.0.G012300, HL.SW.v1.0.G034902, HL.SW.v1.0.G029947, HL.SW.v1.0.G040841, HL.SW.v1.0.G031548, HL.SW.v1.0.G035903, HL.SW.v1.0.G022190, HL.SW.v1.0.G014263, HL.SW.v1.0.G027490, HL.SW.v1.0.G014420, HL.SW.v1.0.G045873, HL.SW.v1.0.G018595,
HL.SW.v1.0.G027262, HL.SW.v1.0.G034694, HL.SW.v1.0.G039088, HL.SW.v1.0.G015027, HL.SW.v1.0.G011316, HL.SW.v1.0.G039103, HL.SW.v1.0.G012561, HL.SW.v1.0.G011943, HL.SW.v1.0.G021521, HL.SW.v1.0.G004092, HL.SW.v1.0.G002422, HL.SW.v1.0.G039310, HL.SW.v1.0.G006291, HL.SW.v1.0.G005641, HL.SW.v1.0.G031277, HL.SW.v1.0.G014985, HL.SW.v1.0.G020246, HL.SW.v1.0.G025685, HL.SW.v1.0.G031163, HL.SW.v1.0.G038993, HL.SW.v1.0.G019311, HL.SW.v1.0.G031867, HL.SW.v1.0.G045143, HL.SW.v1.0.G037296, HL.SW.v1.0.G006126,
HL.SW.v1.0.G000720, HL.SW.v1.0.G038735, HL.SW.v1.0.G045836, HL.SW.v1.0.G041452, HL.SW.v1.0.G042695, HL.SW.v1.0.G033726, HL.SW.v1.0.G038125, HL.SW.v1.0.G037882, HL.SW.v1.0.G003643, HL.SW.v1.0.G013379, HL.SW.v1.0.G011381, HL.SW.v1.0.G029063, HL.SW.v1.0.G007404, HL.SW.v1.0.G012015, HL.SW.v1.0.G023888, HL.SW.v1.0.G015147, HL.SW.v1.0.G000228, HL.SW.v1.0.G030847, HL.SW.v1.0.G005800, HL.SW.v1.0.G032899, HL.SW.v1.0.G039232, HL.SW.v1.0.G027512, HL.SW.v1.0.G040448, HL.SW.v1.0.G005546, HL.SW.v1.0.G017687,
HL.SW.v1.0.G015982, HL.SW.v1.0.G026238, HL.SW.v1.0.G002531, HL.SW.v1.0.G012589, HL.SW.v1.0.G005897, HL.SW.v1.0.G010965, HL.SW.v1.0.G030919, HL.SW.v1.0.G003304, HL.SW.v1.0.G025332, HL.SW.v1.0.G045329, HL.SW.v1.0.G020392, HL.SW.v1.0.G034248, HL.SW.v1.0.G046717, HL.SW.v1.0.G035472, HL.SW.v1.0.G024871, HL.SW.v1.0.G040739, HL.SW.v1.0.G038044, HL.SW.v1.0.G005402, HL.SW.v1.0.G012575, HL.SW.v1.0.G001785, HL.SW.v1.0.G011809, HL.SW.v1.0.G037870, HL.SW.v1.0.G034714, HL.SW.v1.0.G030190, HL.SW.v1.0.G018149,
HL.SW.v1.0.G015042, HL.SW.v1.0.G037125, HL.SW.v1.0.G017675, HL.SW.v1.0.G042557, HL.SW.v1.0.G009092, HL.SW.v1.0.G002448, HL.SW.v1.0.G043273, HL.SW.v1.0.G014282, HL.SW.v1.0.G029742, HL.SW.v1.0.G020463, HL.SW.v1.0.G018609, HL.SW.v1.0.G001405, HL.SW.v1.0.G014936, HL.SW.v1.0.G007472, HL.SW.v1.0.G043444, HL.SW.v1.0.G026218, HL.SW.v1.0.G020539, HL.SW.v1.0.G002000, HL.SW.v1.0.G041127, HL.SW.v1.0.G007153, HL.SW.v1.0.G025939, HL.SW.v1.0.G009186, HL.SW.v1.0.G014306, HL.SW.v1.0.G023733, HL.SW.v1.0.G008457,
HL.SW.v1.0.G033599, HL.SW.v1.0.G033083, HL.SW.v1.0.G016542, HL.SW.v1.0.G013774, HL.SW.v1.0.G009609, HL.SW.v1.0.G033195, HL.SW.v1.0.G008951, HL.SW.v1.0.G016883, HL.SW.v1.0.G011672, HL.SW.v1.0.G036278, HL.SW.v1.0.G044039, HL.SW.v1.0.G043228, HL.SW.v1.0.G030382, HL.SW.v1.0.G033129, HL.SW.v1.0.G013608, HL.SW.v1.0.G023714, HL.SW.v1.0.G001356, HL.SW.v1.0.G043799, HL.SW.v1.0.G016772, HL.SW.v1.0.G012982, HL.SW.v1.0.G045764, HL.SW.v1.0.G010441, HL.SW.v1.0.G011807, HL.SW.v1.0.G033164, HL.SW.v1.0.G024257,
HL.SW.v1.0.G007078, HL.SW.v1.0.G026571, HL.SW.v1.0.G041454, HL.SW.v1.0.G014944, HL.SW.v1.0.G028259, HL.SW.v1.0.G043828, HL.SW.v1.0.G037058, HL.SW.v1.0.G037175, HL.SW.v1.0.G040788, HL.SW.v1.0.G033875, HL.SW.v1.0.G040627, HL.SW.v1.0.G034564, HL.SW.v1.0.G024690, HL.SW.v1.0.G018743, HL.SW.v1.0.G041099, HL.SW.v1.0.G014913, HL.SW.v1.0.G016565, HL.SW.v1.0.G004153, HL.SW.v1.0.G012231, HL.SW.v1.0.G034379, HL.SW.v1.0.G046416, HL.SW.v1.0.G028017, HL.SW.v1.0.G043933, HL.SW.v1.0.G007810, HL.SW.v1.0.G043213,
HL.SW.v1.0.G030822, HL.SW.v1.0.G009720, HL.SW.v1.0.G032159, HL.SW.v1.0.G038938, HL.SW.v1.0.G010653, HL.SW.v1.0.G004252, HL.SW.v1.0.G024145, HL.SW.v1.0.G040925, HL.SW.v1.0.G012634, HL.SW.v1.0.G018200, HL.SW.v1.0.G037629, HL.SW.v1.0.G023170, HL.SW.v1.0.G005958, HL.SW.v1.0.G041310, HL.SW.v1.0.G013380, HL.SW.v1.0.G034112, HL.SW.v1.0.G028394, HL.SW.v1.0.G016626, HL.SW.v1.0.G037075, HL.SW.v1.0.G039868, HL.SW.v1.0.G000143, HL.SW.v1.0.G020231, HL.SW.v1.0.G037761, HL.SW.v1.0.G014664, HL.SW.v1.0.G013425,
HL.SW.v1.0.G043099, HL.SW.v1.0.G030525, HL.SW.v1.0.G009290, HL.SW.v1.0.G014371, HL.SW.v1.0.G011761, HL.SW.v1.0.G026408, HL.SW.v1.0.G041528, HL.SW.v1.0.G035354, HL.SW.v1.0.G012666, HL.SW.v1.0.G022875, HL.SW.v1.0.G021434, HL.SW.v1.0.G007948, HL.SW.v1.0.G000153, HL.SW.v1.0.G042304, HL.SW.v1.0.G022142, HL.SW.v1.0.G036765, HL.SW.v1.0.G025688, HL.SW.v1.0.G028663, HL.SW.v1.0.G020496, HL.SW.v1.0.G004911, HL.SW.v1.0.G044841, HL.SW.v1.0.G019978, HL.SW.v1.0.G037273, HL.SW.v1.0.G001407, HL.SW.v1.0.G007091,
HL.SW.v1.0.G040228, HL.SW.v1.0.G046333, HL.SW.v1.0.G021095, HL.SW.v1.0.G007307, HL.SW.v1.0.G025794, HL.SW.v1.0.G003646, HL.SW.v1.0.G033221, HL.SW.v1.0.G028649, HL.SW.v1.0.G021839, HL.SW.v1.0.G014605, HL.SW.v1.0.G026169, HL.SW.v1.0.G042380, HL.SW.v1.0.G032620, HL.SW.v1.0.G018545, HL.SW.v1.0.G005458, HL.SW.v1.0.G030138, HL.SW.v1.0.G036659, HL.SW.v1.0.G046319, HL.SW.v1.0.G040464, HL.SW.v1.0.G014060, HL.SW.v1.0.G002152, HL.SW.v1.0.G007646, HL.SW.v1.0.G023405, HL.SW.v1.0.G027248, HL.SW.v1.0.G046165,
HL.SW.v1.0.G004203, HL.SW.v1.0.G034852, HL.SW.v1.0.G043068, HL.SW.v1.0.G044558, HL.SW.v1.0.G001331, HL.SW.v1.0.G036431, HL.SW.v1.0.G009036, HL.SW.v1.0.G041182, HL.SW.v1.0.G014676, HL.SW.v1.0.G009790, HL.SW.v1.0.G028690, HL.SW.v1.0.G027508, HL.SW.v1.0.G026624, HL.SW.v1.0.G038542, HL.SW.v1.0.G022296, HL.SW.v1.0.G013620, HL.SW.v1.0.G033242, HL.SW.v1.0.G011870, HL.SW.v1.0.G031292, HL.SW.v1.0.G002323, HL.SW.v1.0.G042771, HL.SW.v1.0.G020534, HL.SW.v1.0.G030446, HL.SW.v1.0.G005202, HL.SW.v1.0.G014767,
HL.SW.v1.0.G040814, HL.SW.v1.0.G018924, HL.SW.v1.0.G006733, HL.SW.v1.0.G010083, HL.SW.v1.0.G009064, HL.SW.v1.0.G019761, HL.SW.v1.0.G027115, HL.SW.v1.0.G015262, HL.SW.v1.0.G035980, HL.SW.v1.0.G004854, HL.SW.v1.0.G038796, HL.SW.v1.0.G016658, HL.SW.v1.0.G036814, HL.SW.v1.0.G034794, HL.SW.v1.0.G013874, HL.SW.v1.0.G005672, HL.SW.v1.0.G007886, HL.SW.v1.0.G002696, HL.SW.v1.0.G036657, HL.SW.v1.0.G036158, HL.SW.v1.0.G039797, HL.SW.v1.0.G000771, HL.SW.v1.0.G022087, HL.SW.v1.0.G040020, HL.SW.v1.0.G015329,
HL.SW.v1.0.G001426, HL.SW.v1.0.G003608, HL.SW.v1.0.G021889, HL.SW.v1.0.G040017, HL.SW.v1.0.G044053, HL.SW.v1.0.G021727, HL.SW.v1.0.G028240, HL.SW.v1.0.G045147, HL.SW.v1.0.G027240, HL.SW.v1.0.G039572, HL.SW.v1.0.G017345, HL.SW.v1.0.G010107, HL.SW.v1.0.G030404, HL.SW.v1.0.G032982, HL.SW.v1.0.G015337, HL.SW.v1.0.G046622, HL.SW.v1.0.G003863, HL.SW.v1.0.G031905, HL.SW.v1.0.G014772, HL.SW.v1.0.G009232, HL.SW.v1.0.G040886, HL.SW.v1.0.G026614, HL.SW.v1.0.G029062, HL.SW.v1.0.G008059, HL.SW.v1.0.G031816,
HL.SW.v1.0.G042759, HL.SW.v1.0.G031337, HL.SW.v1.0.G044962, HL.SW.v1.0.G037495, HL.SW.v1.0.G038138, HL.SW.v1.0.G010196, HL.SW.v1.0.G041740, HL.SW.v1.0.G012557, HL.SW.v1.0.G044112, HL.SW.v1.0.G019591, HL.SW.v1.0.G003995, HL.SW.v1.0.G003724, HL.SW.v1.0.G004847, HL.SW.v1.0.G020279, HL.SW.v1.0.G023712, HL.SW.v1.0.G009372, HL.SW.v1.0.G019344, HL.SW.v1.0.G005135, HL.SW.v1.0.G020778, HL.SW.v1.0.G002495, HL.SW.v1.0.G041961, HL.SW.v1.0.G037856, HL.SW.v1.0.G005860, HL.SW.v1.0.G017994, HL.SW.v1.0.G039211,
HL.SW.v1.0.G015678, HL.SW.v1.0.G037718, HL.SW.v1.0.G021674, HL.SW.v1.0.G012383, HL.SW.v1.0.G008781, HL.SW.v1.0.G015494, HL.SW.v1.0.G041704, HL.SW.v1.0.G033660, HL.SW.v1.0.G012857, HL.SW.v1.0.G037847, HL.SW.v1.0.G027477, HL.SW.v1.0.G002527, HL.SW.v1.0.G002263, HL.SW.v1.0.G033488, HL.SW.v1.0.G030051, HL.SW.v1.0.G024158, HL.SW.v1.0.G042546, HL.SW.v1.0.G036627, HL.SW.v1.0.G001009, HL.SW.v1.0.G002224, HL.SW.v1.0.G007524, HL.SW.v1.0.G009739, HL.SW.v1.0.G006810, HL.SW.v1.0.G009137, HL.SW.v1.0.G009912,
HL.SW.v1.0.G025288, HL.SW.v1.0.G030965, HL.SW.v1.0.G026717, HL.SW.v1.0.G005791, HL.SW.v1.0.G031553, HL.SW.v1.0.G032738, HL.SW.v1.0.G005861, HL.SW.v1.0.G011106, HL.SW.v1.0.G005219, HL.SW.v1.0.G046431, HL.SW.v1.0.G037919, HL.SW.v1.0.G030552, HL.SW.v1.0.G006077, HL.SW.v1.0.G041352, HL.SW.v1.0.G006431, HL.SW.v1.0.G003161, HL.SW.v1.0.G010160, HL.SW.v1.0.G005451, HL.SW.v1.0.G029170, HL.SW.v1.0.G039077, HL.SW.v1.0.G025351, HL.SW.v1.0.G011411, HL.SW.v1.0.G038684, HL.SW.v1.0.G014935, HL.SW.v1.0.G011540,
HL.SW.v1.0.G025608, HL.SW.v1.0.G040322, HL.SW.v1.0.G012315, HL.SW.v1.0.G037171, HL.SW.v1.0.G042974, HL.SW.v1.0.G002749, HL.SW.v1.0.G016445, HL.SW.v1.0.G007809, HL.SW.v1.0.G014887, HL.SW.v1.0.G017848, HL.SW.v1.0.G018632, HL.SW.v1.0.G018708, HL.SW.v1.0.G032312, HL.SW.v1.0.G031925, HL.SW.v1.0.G033471, HL.SW.v1.0.G035088, HL.SW.v1.0.G004457, HL.SW.v1.0.G035307, HL.SW.v1.0.G006995, HL.SW.v1.0.G009851, HL.SW.v1.0.G014991, HL.SW.v1.0.G012136, HL.SW.v1.0.G001979, HL.SW.v1.0.G038456, HL.SW.v1.0.G042767,
HL.SW.v1.0.G014959, HL.SW.v1.0.G045142, HL.SW.v1.0.G019553, HL.SW.v1.0.G031153, HL.SW.v1.0.G009812, HL.SW.v1.0.G006905, HL.SW.v1.0.G028344, HL.SW.v1.0.G036719, HL.SW.v1.0.G041872, HL.SW.v1.0.G007900, HL.SW.v1.0.G024256, HL.SW.v1.0.G042706, HL.SW.v1.0.G018849, HL.SW.v1.0.G032018, HL.SW.v1.0.G029420, HL.SW.v1.0.G044849, HL.SW.v1.0.G030119, HL.SW.v1.0.G007995, HL.SW.v1.0.G024332, HL.SW.v1.0.G042394, HL.SW.v1.0.G043119, HL.SW.v1.0.G039573, HL.SW.v1.0.G004901, HL.SW.v1.0.G016390, HL.SW.v1.0.G000986,
HL.SW.v1.0.G038305, HL.SW.v1.0.G000860, HL.SW.v1.0.G021825, HL.SW.v1.0.G012685, HL.SW.v1.0.G021202, HL.SW.v1.0.G028247, HL.SW.v1.0.G015671, HL.SW.v1.0.G001976, HL.SW.v1.0.G015595, HL.SW.v1.0.G028286, HL.SW.v1.0.G020401, HL.SW.v1.0.G007291, HL.SW.v1.0.G016783, HL.SW.v1.0.G018589, HL.SW.v1.0.G005949, HL.SW.v1.0.G005395, HL.SW.v1.0.G014320, HL.SW.v1.0.G031275, HL.SW.v1.0.G004128, HL.SW.v1.0.G012541, HL.SW.v1.0.G045950, HL.SW.v1.0.G003654, HL.SW.v1.0.G014460, HL.SW.v1.0.G017207, HL.SW.v1.0.G030297,
HL.SW.v1.0.G032713, HL.SW.v1.0.G025531, HL.SW.v1.0.G045363, HL.SW.v1.0.G000898, HL.SW.v1.0.G014782, HL.SW.v1.0.G009484, HL.SW.v1.0.G004551, HL.SW.v1.0.G012019, HL.SW.v1.0.G029823, HL.SW.v1.0.G041288, HL.SW.v1.0.G016986, HL.SW.v1.0.G006573, HL.SW.v1.0.G001523, HL.SW.v1.0.G037160, HL.SW.v1.0.G042290, HL.SW.v1.0.G031613, HL.SW.v1.0.G031117, HL.SW.v1.0.G042224, HL.SW.v1.0.G007992, HL.SW.v1.0.G045753, HL.SW.v1.0.G000940, HL.SW.v1.0.G017723, HL.SW.v1.0.G039178, HL.SW.v1.0.G029628, HL.SW.v1.0.G021580,
HL.SW.v1.0.G015043, HL.SW.v1.0.G033721, HL.SW.v1.0.G043994, HL.SW.v1.0.G002042, HL.SW.v1.0.G038194, HL.SW.v1.0.G045481, HL.SW.v1.0.G045089, HL.SW.v1.0.G014516, HL.SW.v1.0.G041541, HL.SW.v1.0.G034759, HL.SW.v1.0.G042637, HL.SW.v1.0.G031869, HL.SW.v1.0.G029415, HL.SW.v1.0.G039837, HL.SW.v1.0.G011422, HL.SW.v1.0.G026802, HL.SW.v1.0.G013500, HL.SW.v1.0.G025433, HL.SW.v1.0.G011631, HL.SW.v1.0.G034817, HL.SW.v1.0.G043103, HL.SW.v1.0.G040025, HL.SW.v1.0.G025825, HL.SW.v1.0.G034922, HL.SW.v1.0.G042075,
HL.SW.v1.0.G030765, HL.SW.v1.0.G023511, HL.SW.v1.0.G013631, HL.SW.v1.0.G003502, HL.SW.v1.0.G002468, HL.SW.v1.0.G033507, HL.SW.v1.0.G014862, HL.SW.v1.0.G008287, HL.SW.v1.0.G015843, HL.SW.v1.0.G029078, HL.SW.v1.0.G035857, HL.SW.v1.0.G003901, HL.SW.v1.0.G030773, HL.SW.v1.0.G015180, HL.SW.v1.0.G045883, HL.SW.v1.0.G017531, HL.SW.v1.0.G008794, HL.SW.v1.0.G045120, HL.SW.v1.0.G027918, HL.SW.v1.0.G003044, HL.SW.v1.0.G008160, HL.SW.v1.0.G017928, HL.SW.v1.0.G038208, HL.SW.v1.0.G032690, HL.SW.v1.0.G046402,
HL.SW.v1.0.G009401, HL.SW.v1.0.G019822, HL.SW.v1.0.G016029, HL.SW.v1.0.G016790, HL.SW.v1.0.G000677, HL.SW.v1.0.G027489, HL.SW.v1.0.G036952, HL.SW.v1.0.G021256, HL.SW.v1.0.G004933, HL.SW.v1.0.G028130, HL.SW.v1.0.G038007, HL.SW.v1.0.G046050, HL.SW.v1.0.G023041, HL.SW.v1.0.G046729, HL.SW.v1.0.G033269, HL.SW.v1.0.G000835, HL.SW.v1.0.G025799, HL.SW.v1.0.G008446, HL.SW.v1.0.G021042, HL.SW.v1.0.G006882, HL.SW.v1.0.G040299, HL.SW.v1.0.G042082, HL.SW.v1.0.G032470, HL.SW.v1.0.G021725, HL.SW.v1.0.G006880,
HL.SW.v1.0.G024002, HL.SW.v1.0.G009229, HL.SW.v1.0.G046132, HL.SW.v1.0.G028683, HL.SW.v1.0.G009277, HL.SW.v1.0.G024698, HL.SW.v1.0.G008262, HL.SW.v1.0.G044226, HL.SW.v1.0.G035284, HL.SW.v1.0.G010085, HL.SW.v1.0.G010821, HL.SW.v1.0.G017048, HL.SW.v1.0.G029436, HL.SW.v1.0.G041050, HL.SW.v1.0.G009320, HL.SW.v1.0.G012039, HL.SW.v1.0.G041000, HL.SW.v1.0.G046063, HL.SW.v1.0.G002291, HL.SW.v1.0.G036729, HL.SW.v1.0.G027435, HL.SW.v1.0.G029795, HL.SW.v1.0.G002100, HL.SW.v1.0.G013431, HL.SW.v1.0.G031369,
HL.SW.v1.0.G037989, HL.SW.v1.0.G007837, HL.SW.v1.0.G042805, HL.SW.v1.0.G034291, HL.SW.v1.0.G012298, HL.SW.v1.0.G035470, HL.SW.v1.0.G027230, HL.SW.v1.0.G034025, HL.SW.v1.0.G022128, HL.SW.v1.0.G039929, HL.SW.v1.0.G035547, HL.SW.v1.0.G010538, HL.SW.v1.0.G000120, HL.SW.v1.0.G042369, HL.SW.v1.0.G032178, HL.SW.v1.0.G012098, HL.SW.v1.0.G037306, HL.SW.v1.0.G017303, HL.SW.v1.0.G038707, HL.SW.v1.0.G015427, HL.SW.v1.0.G011848, HL.SW.v1.0.G025023, HL.SW.v1.0.G023847, HL.SW.v1.0.G012824, HL.SW.v1.0.G002688,
HL.SW.v1.0.G013804, HL.SW.v1.0.G030398, HL.SW.v1.0.G012203, HL.SW.v1.0.G036737, HL.SW.v1.0.G015020, HL.SW.v1.0.G042808, HL.SW.v1.0.G024268, HL.SW.v1.0.G010388, HL.SW.v1.0.G029054, HL.SW.v1.0.G028410, HL.SW.v1.0.G027975, HL.SW.v1.0.G002745, HL.SW.v1.0.G014013, HL.SW.v1.0.G016576, HL.SW.v1.0.G044283, HL.SW.v1.0.G009233, HL.SW.v1.0.G035682, HL.SW.v1.0.G033852, HL.SW.v1.0.G033356, HL.SW.v1.0.G027937, HL.SW.v1.0.G000258, HL.SW.v1.0.G021683, HL.SW.v1.0.G000443, HL.SW.v1.0.G011421, HL.SW.v1.0.G021612,
HL.SW.v1.0.G038406, HL.SW.v1.0.G012726, HL.SW.v1.0.G028763, HL.SW.v1.0.G030002, HL.SW.v1.0.G002204, HL.SW.v1.0.G016909, HL.SW.v1.0.G022962, HL.SW.v1.0.G022094, HL.SW.v1.0.G012457, HL.SW.v1.0.G018114, HL.SW.v1.0.G014807, HL.SW.v1.0.G017361, HL.SW.v1.0.G001815, HL.SW.v1.0.G032607, HL.SW.v1.0.G040248, HL.SW.v1.0.G044831, HL.SW.v1.0.G025379, HL.SW.v1.0.G034616, HL.SW.v1.0.G006160, HL.SW.v1.0.G012144, HL.SW.v1.0.G034605, HL.SW.v1.0.G038427, HL.SW.v1.0.G030593, HL.SW.v1.0.G028317, HL.SW.v1.0.G030486,
HL.SW.v1.0.G032659, HL.SW.v1.0.G028238, HL.SW.v1.0.G045520, HL.SW.v1.0.G030560, HL.SW.v1.0.G011174, HL.SW.v1.0.G030090, HL.SW.v1.0.G027210, HL.SW.v1.0.G007591, HL.SW.v1.0.G015236, HL.SW.v1.0.G032513, HL.SW.v1.0.G025031, HL.SW.v1.0.G014099, HL.SW.v1.0.G031606, HL.SW.v1.0.G035973, HL.SW.v1.0.G020551, HL.SW.v1.0.G005059, HL.SW.v1.0.G000374, HL.SW.v1.0.G004533, HL.SW.v1.0.G046526, HL.SW.v1.0.G004816, HL.SW.v1.0.G036354, HL.SW.v1.0.G020824, HL.SW.v1.0.G043209, HL.SW.v1.0.G020746, HL.SW.v1.0.G037098,
HL.SW.v1.0.G032776, HL.SW.v1.0.G022510, HL.SW.v1.0.G044120, HL.SW.v1.0.G042813, HL.SW.v1.0.G028598, HL.SW.v1.0.G040002, HL.SW.v1.0.G011031, HL.SW.v1.0.G015362, HL.SW.v1.0.G018744, HL.SW.v1.0.G040211, HL.SW.v1.0.G018443, HL.SW.v1.0.G011787, HL.SW.v1.0.G002147, HL.SW.v1.0.G025177, HL.SW.v1.0.G008492, HL.SW.v1.0.G020102, HL.SW.v1.0.G034719, HL.SW.v1.0.G041267, HL.SW.v1.0.G027579, HL.SW.v1.0.G013637, HL.SW.v1.0.G016940, HL.SW.v1.0.G028691, HL.SW.v1.0.G041849, HL.SW.v1.0.G007244, HL.SW.v1.0.G013413,
HL.SW.v1.0.G001741, HL.SW.v1.0.G000504, HL.SW.v1.0.G017871, HL.SW.v1.0.G026495, HL.SW.v1.0.G011027, HL.SW.v1.0.G010536, HL.SW.v1.0.G017580, HL.SW.v1.0.G010677, HL.SW.v1.0.G036070, HL.SW.v1.0.G011549, HL.SW.v1.0.G021622, HL.SW.v1.0.G027843, HL.SW.v1.0.G016135, HL.SW.v1.0.G021451, HL.SW.v1.0.G038499, HL.SW.v1.0.G034709, HL.SW.v1.0.G021960, HL.SW.v1.0.G030301, HL.SW.v1.0.G002985, HL.SW.v1.0.G006402, HL.SW.v1.0.G038522, HL.SW.v1.0.G006568, HL.SW.v1.0.G026795, HL.SW.v1.0.G015929, HL.SW.v1.0.G025582,
HL.SW.v1.0.G005394, HL.SW.v1.0.G028951, HL.SW.v1.0.G032211, HL.SW.v1.0.G006513, HL.SW.v1.0.G011998, HL.SW.v1.0.G044618, HL.SW.v1.0.G007265, HL.SW.v1.0.G040345, HL.SW.v1.0.G009719, HL.SW.v1.0.G030272, HL.SW.v1.0.G041059, HL.SW.v1.0.G004349, HL.SW.v1.0.G030202, HL.SW.v1.0.G034923, HL.SW.v1.0.G013130, HL.SW.v1.0.G015369, HL.SW.v1.0.G022730, HL.SW.v1.0.G013642, HL.SW.v1.0.G023259, HL.SW.v1.0.G002735, HL.SW.v1.0.G003815, HL.SW.v1.0.G016377, HL.SW.v1.0.G029581, HL.SW.v1.0.G023390, HL.SW.v1.0.G007235,
HL.SW.v1.0.G033935, HL.SW.v1.0.G007232, HL.SW.v1.0.G008808, HL.SW.v1.0.G024284, HL.SW.v1.0.G015395, HL.SW.v1.0.G001275, HL.SW.v1.0.G029976, HL.SW.v1.0.G004347, HL.SW.v1.0.G030037, HL.SW.v1.0.G015334, HL.SW.v1.0.G018008, HL.SW.v1.0.G036418, HL.SW.v1.0.G028511, HL.SW.v1.0.G001310, HL.SW.v1.0.G016164, HL.SW.v1.0.G034947, HL.SW.v1.0.G017293, HL.SW.v1.0.G019990, HL.SW.v1.0.G041026, HL.SW.v1.0.G002879, HL.SW.v1.0.G032406, HL.SW.v1.0.G016316, HL.SW.v1.0.G018974, HL.SW.v1.0.G021673, HL.SW.v1.0.G038586,
HL.SW.v1.0.G015004, HL.SW.v1.0.G021205, HL.SW.v1.0.G041078, HL.SW.v1.0.G036169, HL.SW.v1.0.G032417, HL.SW.v1.0.G035376, HL.SW.v1.0.G033713, HL.SW.v1.0.G024939, HL.SW.v1.0.G003281, HL.SW.v1.0.G023772, HL.SW.v1.0.G031907, HL.SW.v1.0.G016254, HL.SW.v1.0.G032595, HL.SW.v1.0.G000149, HL.SW.v1.0.G043127, HL.SW.v1.0.G007705, HL.SW.v1.0.G036717, HL.SW.v1.0.G040176, HL.SW.v1.0.G033198, HL.SW.v1.0.G040370, HL.SW.v1.0.G033983, HL.SW.v1.0.G020770, HL.SW.v1.0.G039428, HL.SW.v1.0.G019251, HL.SW.v1.0.G014483,
HL.SW.v1.0.G039285, HL.SW.v1.0.G038598, HL.SW.v1.0.G008200, HL.SW.v1.0.G016980, HL.SW.v1.0.G015380, HL.SW.v1.0.G007829, HL.SW.v1.0.G009904, HL.SW.v1.0.G039983, HL.SW.v1.0.G005738, HL.SW.v1.0.G003411, HL.SW.v1.0.G044211, HL.SW.v1.0.G010465, HL.SW.v1.0.G007139, HL.SW.v1.0.G027281, HL.SW.v1.0.G033370, HL.SW.v1.0.G011253, HL.SW.v1.0.G024596, HL.SW.v1.0.G034768, HL.SW.v1.0.G017653, HL.SW.v1.0.G012801, HL.SW.v1.0.G020060, HL.SW.v1.0.G043976, HL.SW.v1.0.G027433, HL.SW.v1.0.G044331, HL.SW.v1.0.G018784,
HL.SW.v1.0.G024016, HL.SW.v1.0.G007385, HL.SW.v1.0.G007135, HL.SW.v1.0.G004012, HL.SW.v1.0.G033823, HL.SW.v1.0.G004526, HL.SW.v1.0.G010289, HL.SW.v1.0.G010534, HL.SW.v1.0.G037694, HL.SW.v1.0.G037907, HL.SW.v1.0.G036858, HL.SW.v1.0.G038691, HL.SW.v1.0.G039477, HL.SW.v1.0.G044993, HL.SW.v1.0.G018598, HL.SW.v1.0.G033978, HL.SW.v1.0.G024017, HL.SW.v1.0.G042753, HL.SW.v1.0.G035856, HL.SW.v1.0.G017923, HL.SW.v1.0.G003842, HL.SW.v1.0.G027462, HL.SW.v1.0.G013061, HL.SW.v1.0.G035545, HL.SW.v1.0.G005708,
HL.SW.v1.0.G006839, HL.SW.v1.0.G010701, HL.SW.v1.0.G025924, HL.SW.v1.0.G001753, HL.SW.v1.0.G002596, HL.SW.v1.0.G015407, HL.SW.v1.0.G014374, HL.SW.v1.0.G041913, HL.SW.v1.0.G010371, HL.SW.v1.0.G010293, HL.SW.v1.0.G005144, HL.SW.v1.0.G026215, HL.SW.v1.0.G007914, HL.SW.v1.0.G021006, HL.SW.v1.0.G001973, HL.SW.v1.0.G024567, HL.SW.v1.0.G043701, HL.SW.v1.0.G006558, HL.SW.v1.0.G013185, HL.SW.v1.0.G005744, HL.SW.v1.0.G040354, HL.SW.v1.0.G020467, HL.SW.v1.0.G026766, HL.SW.v1.0.G042521, HL.SW.v1.0.G036042,
HL.SW.v1.0.G020164, HL.SW.v1.0.G036289, HL.SW.v1.0.G007076, HL.SW.v1.0.G004681, HL.SW.v1.0.G042750, HL.SW.v1.0.G040186, HL.SW.v1.0.G042461, HL.SW.v1.0.G026473, HL.SW.v1.0.G024308, HL.SW.v1.0.G021425, HL.SW.v1.0.G038231, HL.SW.v1.0.G027943, HL.SW.v1.0.G006732, HL.SW.v1.0.G004133, HL.SW.v1.0.G022539, HL.SW.v1.0.G014847, HL.SW.v1.0.G015499, HL.SW.v1.0.G027864, HL.SW.v1.0.G002677, HL.SW.v1.0.G005279, HL.SW.v1.0.G033945, HL.SW.v1.0.G005426, HL.SW.v1.0.G026672, HL.SW.v1.0.G037034, HL.SW.v1.0.G044385,
HL.SW.v1.0.G032458, HL.SW.v1.0.G012582, HL.SW.v1.0.G029026, HL.SW.v1.0.G037453, HL.SW.v1.0.G004067, HL.SW.v1.0.G002456, HL.SW.v1.0.G006278, HL.SW.v1.0.G002491, HL.SW.v1.0.G034265, HL.SW.v1.0.G026546, HL.SW.v1.0.G014331, HL.SW.v1.0.G008736, HL.SW.v1.0.G038397, HL.SW.v1.0.G037316, HL.SW.v1.0.G028955, HL.SW.v1.0.G005907, HL.SW.v1.0.G037011, HL.SW.v1.0.G003437, HL.SW.v1.0.G004621, HL.SW.v1.0.G036795, HL.SW.v1.0.G025162, HL.SW.v1.0.G028758, HL.SW.v1.0.G046106, HL.SW.v1.0.G023257, HL.SW.v1.0.G017667,
HL.SW.v1.0.G026008, HL.SW.v1.0.G024283, HL.SW.v1.0.G000289, HL.SW.v1.0.G020200, HL.SW.v1.0.G025579, HL.SW.v1.0.G026826, HL.SW.v1.0.G008738, HL.SW.v1.0.G035654, HL.SW.v1.0.G033986, HL.SW.v1.0.G008694, HL.SW.v1.0.G009200, HL.SW.v1.0.G007835, HL.SW.v1.0.G015472, HL.SW.v1.0.G007765, HL.SW.v1.0.G038516, HL.SW.v1.0.G002208, HL.SW.v1.0.G023922, HL.SW.v1.0.G009121, HL.SW.v1.0.G032959, HL.SW.v1.0.G026289, HL.SW.v1.0.G003747, HL.SW.v1.0.G004744, HL.SW.v1.0.G004701, HL.SW.v1.0.G026632, HL.SW.v1.0.G000919,
HL.SW.v1.0.G034196, HL.SW.v1.0.G015826, HL.SW.v1.0.G040183, HL.SW.v1.0.G008370, HL.SW.v1.0.G004645, HL.SW.v1.0.G006917, HL.SW.v1.0.G004150, HL.SW.v1.0.G036073, HL.SW.v1.0.G001705, HL.SW.v1.0.G027956, HL.SW.v1.0.G034476, HL.SW.v1.0.G011527, HL.SW.v1.0.G008754, HL.SW.v1.0.G042387, HL.SW.v1.0.G030292, HL.SW.v1.0.G035184, HL.SW.v1.0.G012312, HL.SW.v1.0.G004535, HL.SW.v1.0.G026324, HL.SW.v1.0.G012183, HL.SW.v1.0.G017180, HL.SW.v1.0.G032932, HL.SW.v1.0.G005520, HL.SW.v1.0.G042448, HL.SW.v1.0.G029665,
HL.SW.v1.0.G028880, HL.SW.v1.0.G007478, HL.SW.v1.0.G014952, HL.SW.v1.0.G033998, HL.SW.v1.0.G025904, HL.SW.v1.0.G034795, HL.SW.v1.0.G019924, HL.SW.v1.0.G020301, HL.SW.v1.0.G042022, HL.SW.v1.0.G030747, HL.SW.v1.0.G014694, HL.SW.v1.0.G014204, HL.SW.v1.0.G001396, HL.SW.v1.0.G011554, HL.SW.v1.0.G001840, HL.SW.v1.0.G041344, HL.SW.v1.0.G035596, HL.SW.v1.0.G017600, HL.SW.v1.0.G016398, HL.SW.v1.0.G004169, HL.SW.v1.0.G005176, HL.SW.v1.0.G024967, HL.SW.v1.0.G001326, HL.SW.v1.0.G031289, HL.SW.v1.0.G013090,
HL.SW.v1.0.G006134, HL.SW.v1.0.G020429, HL.SW.v1.0.G012983, HL.SW.v1.0.G038573, HL.SW.v1.0.G005342, HL.SW.v1.0.G042807, HL.SW.v1.0.G015287, HL.SW.v1.0.G029756, HL.SW.v1.0.G022228, HL.SW.v1.0.G042524, HL.SW.v1.0.G011064, HL.SW.v1.0.G016575, HL.SW.v1.0.G040654, HL.SW.v1.0.G041785, HL.SW.v1.0.G004355, HL.SW.v1.0.G032874, HL.SW.v1.0.G035996, HL.SW.v1.0.G029973, HL.SW.v1.0.G042777, HL.SW.v1.0.G046035, HL.SW.v1.0.G002809, HL.SW.v1.0.G040323, HL.SW.v1.0.G003840, HL.SW.v1.0.G028109, HL.SW.v1.0.G010106,
HL.SW.v1.0.G033566, HL.SW.v1.0.G018909, HL.SW.v1.0.G020208, HL.SW.v1.0.G043786, HL.SW.v1.0.G000290, HL.SW.v1.0.G010925, HL.SW.v1.0.G008924, HL.SW.v1.0.G013373, HL.SW.v1.0.G043279, HL.SW.v1.0.G033137, HL.SW.v1.0.G046528, HL.SW.v1.0.G019889, HL.SW.v1.0.G015382, HL.SW.v1.0.G045075, HL.SW.v1.0.G033836, HL.SW.v1.0.G016724, HL.SW.v1.0.G032242, HL.SW.v1.0.G030917, HL.SW.v1.0.G043872, HL.SW.v1.0.G031825, HL.SW.v1.0.G002360, HL.SW.v1.0.G036897, HL.SW.v1.0.G044573, HL.SW.v1.0.G045428, HL.SW.v1.0.G008651,
HL.SW.v1.0.G008876, HL.SW.v1.0.G024950, HL.SW.v1.0.G043236, HL.SW.v1.0.G015835, HL.SW.v1.0.G013394, HL.SW.v1.0.G010337, HL.SW.v1.0.G010866, HL.SW.v1.0.G043188, HL.SW.v1.0.G026761, HL.SW.v1.0.G028776, HL.SW.v1.0.G021160, HL.SW.v1.0.G011231, HL.SW.v1.0.G045765, HL.SW.v1.0.G003373, HL.SW.v1.0.G045510, HL.SW.v1.0.G007056, HL.SW.v1.0.G046279, HL.SW.v1.0.G023266, HL.SW.v1.0.G031286, HL.SW.v1.0.G038611, HL.SW.v1.0.G012627, HL.SW.v1.0.G005175, HL.SW.v1.0.G030840, HL.SW.v1.0.G000619, HL.SW.v1.0.G026417
